Organism: Lotus japonicus
Source: MapMan bin assignment (MapMan store resource 543)

Genes assigned to this bin (1):
- lotjagi6g1v0002000

MapMan bin: Protein biosynthesis > organelle machinery > plastidial ribosome biogenesis > large ribosomal subunit proteome > component bL28c
Identifier: 17.6.2.2.24
Parent bin: Protein biosynthesis > organelle machinery > plastidial ribosome biogenesis > large ribosomal subunit proteome
